LPERR04G11580 targets
Leersia perrieri, PlantRegMap

Method: promoter scan with the factor's binding motif, no further support

Genes with the motif in their promoter (916):
LPERR06G14210, LPERR06G13140, LPERR07G20780, LPERR12G05730, LPERR11G10820, LPERR04G06120, EPlLPEG00000001322, LPERR07G03160, LPERR07G00650, LPERR03G32850, LPERR11G13260, LPERR04G10970, LPERR03G16090, LPERR04G25740, LPERR01G08960, LPERR03G17200, LPERR01G16810, LPERR10G02170, LPERR08G00850, LPERR04G13650, LPERR07G07220, LPERR11G06950, LPERR08G12290, LPERR01G39660, LPERR01G00190,
LPERR09G13180, LPERR04G19790, LPERR06G15410, LPERR03G06880, LPERR06G10200, LPERR11G03330, LPERR07G11330, EPlLPEG00000001924, LPERR06G16590, LPERR06G05260, LPERR01G06400, LPERR01G16080, LPERR03G12360, LPERR06G23410, LPERR11G08830, LPERR02G05830, LPERR06G13930, EPlLPEG00000000693, LPERR07G10630, LPERR04G01100, LPERR05G13150, LPERR02G00920, LPERR07G20210, LPERR05G20400, LPERR06G19570,
LPERR05G22790, LPERR06G05680, LPERR08G14860, LPERR01G00680, LPERR06G10720, EPlLPEG00000000040, LPERR02G02890, LPERR11G03640, LPERR06G06200, LPERR05G10220, LPERR05G21210, LPERR10G05270, LPERR06G22090, LPERR02G30950, LPERR03G04430, LPERR10G01090, LPERR07G16150, LPERR06G10440, LPERR08G03100, LPERR01G35950, LPERR05G06240, LPERR07G13830, LPERR11G09070, LPERR08G20690, LPERR04G11980,
LPERR06G07050, LPERR11G14470, LPERR04G19030, LPERR06G00530, LPERR07G02410, LPERR05G18850, LPERR11G15520, LPERR07G06610, LPERR04G22690, LPERR11G00050, LPERR04G01650, LPERR02G26110, LPERR04G08690, LPERR07G11020, LPERR02G26020, LPERR06G04240, LPERR12G15790, LPERR12G13090, LPERR06G12230, LPERR09G11800, LPERR01G05790, LPERR11G06130, LPERR07G16820, LPERR09G01180, LPERR07G01870,
LPERR02G17630, LPERR06G04200, LPERR05G05790, LPERR03G04130, LPERR11G01190, LPERR08G15600, LPERR03G22990, LPERR07G01780, LPERR07G14180, LPERR01G30040, LPERR04G02160, EPlLPEG00000001224, LPERR03G11330, LPERR02G06350, LPERR02G16630, LPERR07G14150, LPERR05G22140, LPERR03G19040, LPERR08G07290, LPERR08G01990, LPERR08G02420, LPERR06G23000, LPERR09G13070, LPERR03G10270, LPERR08G02480,
LPERR05G14470, LPERR07G18020, LPERR12G08940, LPERR02G03540, LPERR06G01880, LPERR03G32150, LPERR01G38430, EPlLPEG00000000634, LPERR04G20570, EPlLPEG00000001850, LPERR04G05870, LPERR11G08490, LPERR08G07560, LPERR04G01890, LPERR12G04890, LPERR11G04380, LPERR11G14690, LPERR04G01050, LPERR12G09700, LPERR03G06230, LPERR09G08470, LPERR03G23320, LPERR02G20670, LPERR10G07140, LPERR06G17410,
LPERR06G20880, LPERR06G09680, LPERR03G30990, EPlLPEG00000000138, LPERR12G06640, LPERR12G10450, LPERR10G00180, LPERR07G04090, LPERR04G21260, LPERR07G10510, LPERR02G07010, LPERR09G13520, LPERR01G18970, LPERR01G33180, LPERR08G02210, LPERR01G25140, LPERR09G06980, LPERR03G34450, LPERR05G04840, LPERR04G07250, LPERR11G10100, LPERR12G03690, LPERR06G22060, LPERR01G09740, LPERR01G31340,
LPERR07G14770, LPERR08G04190, LPERR01G11390, LPERR04G00620, LPERR03G22300, LPERR12G00150, LPERR10G13960, LPERR06G16630, LPERR06G08670, LPERR03G18350, LPERR08G14270, LPERR09G11060, LPERR09G14530, LPERR11G13620, LPERR11G07730, LPERR03G09000, LPERR08G09050, LPERR03G31220, LPERR01G11050, LPERR03G29300, LPERR10G06780, LPERR06G01120, LPERR01G24700, LPERR12G15650, LPERR11G15820,
LPERR12G00090, LPERR05G16480, LPERR11G13980, LPERR02G30040, LPERR02G20440, LPERR05G13810, LPERR08G10360, EPlLPEG00000001083, LPERR09G05950, LPERR07G00110, LPERR03G05240, LPERR01G14220, LPERR03G35420, LPERR12G01910, LPERR06G14260, LPERR11G18560, LPERR11G20410, LPERR06G05190, LPERR10G12480, LPERR04G24850, LPERR11G13240, LPERR04G03760, LPERR07G00670, LPERR12G00190, LPERR04G08880,
LPERR03G07160, LPERR04G02870, LPERR11G20530, LPERR08G15500, LPERR03G18590, LPERR10G06650, EPlLPEG00000001595, LPERR06G13590, LPERR11G17120, LPERR08G05690, LPERR07G13510, LPERR05G10520, LPERR10G09040, LPERR05G01290, LPERR04G20210, LPERR01G31180, LPERR06G13430, LPERR04G07940, LPERR07G17540, LPERR10G04970, LPERR11G13590, LPERR06G16890, LPERR08G12110, LPERR02G11060, LPERR06G00770,
LPERR08G03610, LPERR08G06230, LPERR06G10890, EPlLPEG00000001495, LPERR02G24240, LPERR02G04930, LPERR11G15400, LPERR02G21270, LPERR07G00730, LPERR03G29020, LPERR07G23740, LPERR05G04990, EPlLPEG00000000297, LPERR02G04180, LPERR04G14290, LPERR10G07470, LPERR12G05020, LPERR01G39180, LPERR01G34640, LPERR04G23580, LPERR08G06040, LPERR07G10700, LPERR03G16910, LPERR02G07510, LPERR07G16750,
LPERR01G00310, LPERR12G06350, LPERR09G10010, LPERR07G04780, LPERR05G02060, LPERR02G05310, LPERR12G16320, LPERR11G03650, LPERR01G10860, LPERR07G02990, LPERR12G01040, LPERR02G21970, LPERR01G17520, LPERR09G11410, LPERR12G08490, LPERR06G11650, LPERR06G05940, LPERR05G14610, LPERR01G28780, LPERR03G11370, LPERR02G20880, LPERR02G29140, LPERR12G15200, LPERR10G01470, LPERR05G04440,
LPERR12G10550, LPERR11G04760, LPERR06G23290, LPERR02G06790, LPERR11G12850, LPERR05G10180, EPlLPEG00000001979, LPERR07G10140, LPERR07G09610, LPERR11G08080, EPlLPEG00000001582, LPERR07G23610, LPERR05G20920, LPERR11G03890, LPERR02G02370, LPERR02G24180, LPERR03G21250, LPERR03G16850, LPERR11G05150, LPERR01G37820, LPERR07G10720, LPERR12G08190, LPERR02G17900, LPERR03G32610, LPERR10G08150,
LPERR04G10540, LPERR02G28710, LPERR11G15870, LPERR11G13780, LPERR02G29750, LPERR02G17380, LPERR03G06340, LPERR01G20150, LPERR07G16600, LPERR04G08540, LPERR07G23690, LPERR05G08620, LPERR11G19470, LPERR03G21900, EPlLPEG00000001427, LPERR01G10030, LPERR02G07030, LPERR03G17840, LPERR03G17670, LPERR09G14070, LPERR08G06960, LPERR04G22190, LPERR09G04720, EPlLPEG00000000197, LPERR03G00900,
LPERR07G07750, LPERR08G05070, LPERR01G21590, LPERR07G21820, LPERR03G02070, LPERR08G02200, LPERR01G29850, LPERR04G22970, LPERR05G17340, LPERR10G01440, LPERR05G20650, LPERR04G12390, LPERR08G02470, LPERR03G04210, LPERR03G26740, LPERR01G20730, EPlLPEG00000001862, LPERR03G26160, LPERR06G23120, LPERR09G05910, LPERR07G08640, LPERR10G09740, LPERR03G28420, LPERR02G29430, LPERR01G15750,
LPERR06G17620, LPERR07G11190, EPlLPEG00000000694, LPERR08G03860, LPERR10G00090, LPERR10G07590, LPERR11G16380, LPERR06G18280, LPERR03G28060, LPERR03G31390, LPERR01G38450, LPERR05G04270, LPERR02G30030, LPERR07G02370, LPERR07G12730, LPERR11G00940, LPERR11G01230, LPERR01G36050, LPERR05G11840, LPERR11G14960, LPERR06G03860, LPERR11G17650, LPERR04G19780, EPlLPEG00000000324, LPERR08G11290,
LPERR06G08360, LPERR02G01140, LPERR12G12280, LPERR09G00720, LPERR06G11310, LPERR03G03310, LPERR11G00970, LPERR02G28530, LPERR11G03480, LPERR05G07070, LPERR12G08520, LPERR12G14210, LPERR06G02870, LPERR05G08280, LPERR07G07560, LPERR03G03120, LPERR11G17890, LPERR12G00620, LPERR03G03360, LPERR07G23660, LPERR08G03340, LPERR08G01040, LPERR09G01540, LPERR08G04020, LPERR05G03890,
EPlLPEG00000001725, EPlLPEG00000000247, LPERR06G07570, LPERR01G18950, LPERR01G00460, LPERR05G02560, LPERR06G13220, LPERR12G09300, LPERR07G12380, LPERR12G00940, LPERR02G06010, LPERR03G11550, LPERR09G11890, LPERR05G14350, LPERR04G00240, LPERR01G36140, LPERR09G08280, LPERR11G16960, LPERR11G18960, LPERR03G23940, LPERR07G19160, LPERR01G02730, LPERR02G04840, LPERR03G35010, LPERR11G03630,
LPERR11G11330, LPERR03G21790, LPERR12G15330, EPlLPEG00000001835, LPERR04G25050, LPERR01G20930, LPERR03G22290, LPERR02G11500, EPlLPEG00000000249, LPERR06G05210, LPERR12G16230, LPERR01G23490, LPERR01G09280, LPERR01G06020, LPERR11G18940, LPERR07G14220, LPERR02G07490, EPlLPEG00000000076, LPERR03G07740, LPERR09G03920, LPERR01G13940, EPlLPEG00000000148, LPERR01G38360, LPERR09G04060, LPERR11G04810,
LPERR11G09390, LPERR11G00660, LPERR05G05090, LPERR02G08060, LPERR01G30840, LPERR09G01130, LPERR11G19140, LPERR11G00040, LPERR11G12550, LPERR09G07450, LPERR06G00050, LPERR01G06720, LPERR10G09390, LPERR04G02950, LPERR03G17780, LPERR04G06660, LPERR11G07290, LPERR11G14830, LPERR04G21640, LPERR01G36380, LPERR10G11380, LPERR03G04790, LPERR01G07820, LPERR03G21960, EPlLPEG00000001606,
LPERR07G05010, LPERR12G05440, LPERR03G24280, LPERR02G07190, LPERR10G05820, LPERR04G09730, LPERR01G02910, LPERR10G01490, LPERR03G07850, LPERR08G17710, LPERR02G00310, LPERR04G04050, LPERR01G19650, LPERR04G20950, LPERR01G36610, LPERR05G05620, LPERR10G07480, LPERR04G16150, LPERR02G15890, LPERR02G27050, LPERR11G00870, LPERR09G03380, LPERR12G01570, LPERR09G13930, LPERR03G10020,
LPERR01G05460, LPERR06G14230, LPERR06G01350, LPERR11G03600, LPERR01G01210, LPERR12G05460, LPERR11G06360, EPlLPEG00000001697, LPERR09G08150, LPERR08G06090, LPERR01G29790, LPERR04G10610, LPERR04G09140, LPERR10G09940, LPERR06G03290, LPERR05G19720, LPERR08G09920, LPERR01G02970, LPERR08G14900, LPERR11G19480, LPERR05G01190, LPERR07G19460, LPERR08G15570, LPERR05G01650, LPERR12G09870,
LPERR11G16940, LPERR04G21860, LPERR05G09170, LPERR10G15210, LPERR12G00630, LPERR11G02760, EPlLPEG00000001619, LPERR02G17490, LPERR02G11950, LPERR07G05200, LPERR04G03750, LPERR06G15730, LPERR01G28460, LPERR01G40120, LPERR06G01930, LPERR05G22160, LPERR06G20200, LPERR12G09420, LPERR01G29660, LPERR03G28590, LPERR07G19660, LPERR06G03510, LPERR01G16820, LPERR12G07840, LPERR07G19880,
LPERR04G00950, LPERR05G02210, LPERR01G35660, LPERR07G06960, LPERR11G02380, LPERR11G13420, LPERR07G22480, LPERR11G06980, LPERR01G09880, LPERR06G15940, LPERR08G09340, LPERR02G24130, LPERR02G14880, LPERR02G06230, LPERR02G16460, LPERR12G15640, EPlLPEG00000001666, LPERR04G04150, LPERR07G02320, LPERR02G13150, LPERR03G02630, LPERR02G08000, LPERR01G16870, LPERR07G11780, LPERR10G05130,
LPERR03G04850, LPERR08G04740, LPERR08G10210, LPERR03G12880, LPERR03G29720, LPERR07G08910, LPERR06G09140, LPERR06G10640, LPERR03G27570, LPERR02G09710, LPERR10G09430, LPERR12G10500, LPERR10G04780, LPERR02G03470, LPERR03G14030, LPERR04G23790, LPERR03G34700, LPERR01G33200, LPERR10G15510, LPERR09G16490, LPERR05G11950, LPERR09G01170, LPERR04G04610, LPERR10G14820, LPERR04G24630,
LPERR10G02590, LPERR04G02050, LPERR11G20170, LPERR12G13470, LPERR04G02490, LPERR07G07470, LPERR08G18160, EPlLPEG00000001388, LPERR12G07040, LPERR10G05740, LPERR03G27030, LPERR02G18600, LPERR11G04030, LPERR02G31570, LPERR08G19420, LPERR07G04280, LPERR08G11650, LPERR02G30510, LPERR09G07330, LPERR01G22780, LPERR05G20660, LPERR04G13660, LPERR07G11180, LPERR05G10200, LPERR04G05290,
LPERR04G04130, LPERR05G08360, LPERR03G23500, LPERR07G00060, LPERR09G16040, LPERR07G10230, LPERR04G25190, LPERR05G06830, LPERR02G08420, LPERR07G06830, LPERR07G12060, LPERR03G19510, LPERR02G12210, LPERR10G10690, LPERR02G19510, LPERR04G12640, LPERR08G05920, LPERR10G04740, LPERR06G18270, LPERR06G18690, LPERR12G06400, LPERR04G17720, LPERR12G12270, LPERR08G15850, LPERR04G03710,
LPERR01G26930, LPERR08G18880, LPERR01G04390, LPERR07G19410, LPERR01G25610, LPERR04G01670, LPERR10G14120, LPERR05G22800, LPERR09G06280, LPERR01G00880, EPlLPEG00000001701, LPERR01G19110, LPERR06G08380, LPERR05G04310, EPlLPEG00000000613, LPERR04G01700, LPERR09G14840, LPERR07G07490, LPERR06G21060, LPERR08G05710, LPERR04G22020, LPERR12G11100, LPERR07G22940, LPERR09G01370, LPERR05G21060,
LPERR05G09720, LPERR10G03430, LPERR05G21200, LPERR05G05280, LPERR01G18700, LPERR11G04710, LPERR01G30350, LPERR02G02550, LPERR03G30920, LPERR08G10970, LPERR12G15900, EPlLPEG00000000235, LPERR10G04860, LPERR03G04700, LPERR11G09020, LPERR11G17330, LPERR04G04000, LPERR03G09900, LPERR10G12960, EPlLPEG00000000079, LPERR05G19830, LPERR04G26160, LPERR03G20620, LPERR11G16430, LPERR03G33450,
LPERR07G10730, LPERR11G00060, LPERR02G30220, LPERR06G16430, LPERR02G02320, LPERR06G21050, LPERR06G12700, LPERR09G05210, LPERR04G01470, LPERR06G02300, LPERR01G35110, LPERR07G20730, LPERR03G22490, LPERR01G39580, LPERR01G34910, LPERR06G04600, LPERR11G10910, LPERR09G04350, LPERR06G05480, LPERR02G01330, LPERR11G06140, LPERR04G01360, LPERR04G04160, LPERR03G01590, LPERR01G13710,
LPERR11G09690, LPERR02G01950, LPERR08G09310, LPERR09G00800, LPERR03G10770, LPERR01G37050, LPERR04G14520, LPERR03G24760, LPERR03G12650, LPERR01G32420, LPERR03G02890, LPERR07G20050, LPERR02G03280, LPERR07G16980, LPERR02G22760, LPERR01G08390, LPERR07G22880, LPERR09G08170, LPERR03G30190, LPERR05G01560, LPERR05G03880, LPERR01G31520, LPERR02G20180, LPERR03G35740, LPERR10G13280,
LPERR07G10320, LPERR08G17060, LPERR03G17710, LPERR02G22040, LPERR03G21470, LPERR01G05290, LPERR03G17970, LPERR12G10960, LPERR06G07710, LPERR10G11910, LPERR04G07020, LPERR04G00690, LPERR01G06490, LPERR06G20730, EPlLPEG00000001359, LPERR07G22670, LPERR07G05710, LPERR02G01210, LPERR05G03680, LPERR12G08250, EPlLPEG00000000199, LPERR11G11130, LPERR09G03100, LPERR02G19240, LPERR06G23070,
LPERR01G20720, EPlLPEG00000000055, LPERR07G22340, LPERR04G00600, LPERR04G01320, LPERR05G07240, LPERR03G04800, LPERR09G07340, LPERR04G04020, LPERR03G12200, LPERR06G14110, LPERR11G03610, LPERR01G27710, LPERR05G05080, LPERR05G06580, LPERR05G07360, LPERR05G21920, LPERR06G00820, LPERR07G18520, LPERR08G16630, LPERR11G17340, LPERR12G05150, LPERR08G16780, LPERR02G00820, LPERR11G14310,
LPERR03G17050, LPERR01G22340, LPERR05G03550, LPERR10G06740, LPERR03G26630, LPERR02G02380, LPERR11G12110, LPERR10G15450, LPERR06G09130, LPERR10G04260, LPERR08G06680, LPERR05G08530, LPERR07G18800, LPERR02G11630, LPERR12G06500, LPERR01G24670, LPERR11G09560, LPERR12G10050, LPERR03G32960, LPERR04G18670, LPERR03G32310, LPERR06G11430, LPERR12G14230, LPERR02G05510, LPERR10G12730,
LPERR03G35040, LPERR02G02090, LPERR04G25690, LPERR11G17370, LPERR01G16730, LPERR07G19150, LPERR11G16790, EPlLPEG00000001689, LPERR11G03590, LPERR06G19050, LPERR11G06780, LPERR09G14670, LPERR05G14140, LPERR02G17110, LPERR01G32870, LPERR12G00400, LPERR04G18440, LPERR09G07090, LPERR02G23200, LPERR02G07140, LPERR07G02790, LPERR08G20190, LPERR12G16700, LPERR05G17760, LPERR04G12620,
LPERR01G22670, LPERR11G13810, LPERR06G00630, LPERR03G04450, LPERR07G01220, LPERR03G31380, LPERR01G01460, LPERR04G08080, LPERR02G00550, LPERR03G01640, LPERR06G18640, LPERR12G10060, LPERR11G18770, LPERR01G03970, LPERR01G39380, LPERR06G07060, LPERR06G09930, LPERR01G00730, LPERR07G18810, LPERR07G19170, LPERR02G20150, EPlLPEG00000000617, LPERR03G34470, LPERR03G33030, LPERR04G07440,
LPERR11G07310, LPERR06G17890, LPERR11G17210, LPERR03G26560, LPERR07G00120, LPERR11G06380, LPERR08G15110, LPERR03G24190, LPERR03G14460, LPERR06G03690, LPERR11G09120, LPERR07G07870, LPERR03G25230, LPERR09G11910, LPERR12G09560, LPERR12G01930
